Glycolysis in Oceanisphaera psychrotolerans

Class: Carbohydrate degradation. Proteins placed by automatic annotation (unreviewed entries).

Sub-pathway: D-glyceraldehyde 3-phosphate and glycerone phosphate from D-glucose
Step 2 of 4: glucose-6-phosphate isomerase (EC 5.3.1.9). Genes: pgi (BFR47_16215, A0A1J4QF63)
  alpha-D-glucose 6-phosphate = beta-D-fructose 6-phosphate [RHEA:11816]
Step 3 of 4: 6-phosphofructokinase (EC 2.7.1.11). Genes: pfkA (BFR47_06535, A0A1J4QC37)
  beta-D-fructose 6-phosphate + ATP = beta-D-fructose 1,6-bisphosphate + ADP + H(+) [RHEA:16109]
Step 4 of 4: fructose-bisphosphate aldolase (EC 4.1.2.13). Genes: BFR47_11700 (A0A1J4QJ06)
  beta-D-fructose 1,6-bisphosphate = D-glyceraldehyde 3-phosphate + dihydroxyacetone phosphate [RHEA:14729]

Sub-pathway: D-glyceraldehyde 3-phosphate from glycerone phosphate
Step 1 of 1: triose-phosphate isomerase (EC 5.3.1.1). Genes: tpiA (BFR47_06540, A0A1J4QCY4)
  D-glyceraldehyde 3-phosphate = dihydroxyacetone phosphate [RHEA:18585]

Sub-pathway: pyruvate from D-glyceraldehyde 3-phosphate
Step 2 of 5: phosphoglycerate kinase (EC 2.7.2.3). Genes: pgk (BFR47_11705, A0A1J4QGA5)
  (2R)-3-phosphoglycerate + ATP = (2R)-3-phospho-glyceroyl phosphate + ADP [RHEA:14801]
Step 3 of 5: phosphoglycerate mutase (2,3-diphosphoglycerate-dependent) (EC 5.4.2.11); phosphoglycerate mutase (2,3-diphosphoglycerate-independent) (EC 5.4.2.12). Genes: gpmI (BFR47_05585, A0A1J4Q9Q6)
  (2R)-2-phosphoglycerate = (2R)-3-phosphoglycerate [RHEA:15901]
Step 5 of 5: pyruvate kinase (EC 2.7.1.40). Genes: BFR47_11155 (A0A1J4QGJ1)
  pyruvate + ATP = phosphoenolpyruvate + ADP + H(+) [RHEA:18157]
